Organism: Oryza meridionalis
Source: PlantRegMap (part 2 of 2)
Method: promoter scan with the factor's binding motif, no further support

Genes with the motif in their promoter, continued:
OMERI10G05970 OMERI04G15070 TRNA_267 NCRNA_1339 OMERI01G03160 OMERI06G16050 OMERI06G19790 OMERI05G22650 OMERI12G12590 OMERI01G05940 OMERI05G19110 OMERI02G22780 OMERI02G15820 OMERI07G23630 OMERI03G35290 OMERI05G21790 OMERI09G12050 OMERI01G18050 OMERI06G22100 OMERI05G11670 OMERI05G14050 OMERI02G13370 OMERI04G25430 OMERI07G17960 OMERI03G21360
OMERI03G15560 OMERI05G08430 NCRNA_399 OMERI01G01320 OMERI05G14780 OMERI07G02950 OMERI06G00730 OMERI03G18040 OMERI07G14840 OMERI11G03700 NCRNA_752 OMERI01G03800 OMERI06G08240 OMERI07G19490 EFTS OMERI01G38040 OMERI08G04390 OMERI02G31490 OMERI04G13850 OMERI02G21910 OMERI05G16750 OMERI12G06330 OMERI09G06940 TRNA_133 OMERI11G16630
NCRNA_2055 OMERI03G29050 OMERI05G22800 OMERI08G01430 OMERI02G29300 OMERI01G00340 OMERI02G07510 OMERI08G18380 OMERI06G27510 OMERI02G19510 OMERI12G10140 OMERI05G00650 OMERI10G03520 OMERI06G02670 OMERI07G03630 OMERI01G00700 OMERI03G32130 OMERI05G10230 OMERI08G08890 OMERI06G15570 OMERI07G00380 OMERI11G11010 OMERI09G01870 OMERI07G01060 OMERI01G42300
OMERI04G19550 OMERI03G07470 OMERI01G27300 OMERI05G18380 OMERI01G19600 OMERI08G08530 OMERI04G14820 OMERI12G03010 OMERI12G01290 OMERI07G20420 OMERI04G11830 OMERI01G20640 OMERI04G20550 OMERI01G31630 OMERI05G02560 OMERI01G01830 OMERI08G05880 OMERI05G09340 OMERI06G15310 OMERI01G36140 OMERI06G21940 OMERI04G14350 OMERI01G30100 OMERI01G04660 NCRNA_2053
OMERI05G18500 OMERI12G09580 OMERI10G00790 OMERI06G26660 OMERI06G22370 OMERI03G32710 OMERI05G07170 OMERI10G06120 OMERI06G14840 OMERI12G01020 NCRNA_1083 OMERI07G09130 OMERI07G17550 OMERI12G01820 OMERI12G13770 OMERI02G32530 OMERI04G15340 OMERI02G27530 OMERI06G27720 OMERI12G02630 NCRNA_432 OMERI05G00220 OMERI04G26120 OMERI12G07510 OMERI02G04800
OMERI03G25790 OMERI04G04810 OMERI10G09200 OMERI09G00050 OMERI02G21210 OMERI01G13020 OMERI02G09250 OMERI06G07590 OMERI03G30040 OMERI02G14020 OMERI05G04740 OMERI02G13400 OMERI09G08170 OMERI12G11620 OMERI12G13970 OMERI06G26930 OMERI08G00700 OMERI03G09710 OMERI12G13240 OMERI08G13930 OMERI11G19420 OMERI10G10620 OMERI04G02910 OMERI10G03710 OMERI06G08640
TRNA_264 OMERI12G02290 OMERI09G06610 OMERI04G25260 OMERI11G14570 NCRNA_1223 OMERI07G21560 OMERI02G11660 NCRNA_875 OMERI04G07660 OMERI01G01950 OMERI06G04740 OMERI07G08230 OMERI06G06060 OMERI10G04180 OMERI07G17000 OMERI06G03850 OMERI06G18950 OMERI01G20780 OMERI08G08120 OMERI08G02500 OMERI02G18870 OMERI04G00650 OMERI03G29130 OMERI01G42160
OMERI03G09180 OMERI06G05860 OMERI05G00690 OMERI03G29280 OMERI11G05510 NCRNA_702 OMERI06G01370 OMERI01G12150 OMERI06G00540 OMERI05G15120 OMERI08G04740 OMERI03G38300 NCRNA_593 OMERI12G06010 OMERI01G02920 OMERI02G20490 OMERI11G15610 OMERI11G02740 OMERI12G01670 OMERI02G35460 OMERI11G15770 OMERI04G20950 OMERI03G25060 OMERI09G14240 OMERI05G09310
OMERI02G14880 OMERI03G24510 OMERI09G01540 OMERI03G14570 OMERI01G31690 OMERI07G16980 OMERI04G19820 NCRNA_518 OMERI06G23380 OMERI02G30950 OMERI07G10520 OMERI02G20740 OMERI04G10400 OMERI03G18830 OMERI01G24950 OMERI12G07430 OMERI03G33890 OMERI06G05850 OMERI03G06880 OMERI06G09200 OMERI07G09000 OMERI02G14120 OMERI10G05730 OMERI02G09690 OMERI06G17540
NCRNA_636 OMERI12G01750 OMERI12G03020 NCRNA_506 OMERI11G12490 OMERI01G34810 OMERI08G01450 OMERI06G19740 OMERI02G20300 OMERI03G32730 OMERI07G16490 OMERI08G03470 OMERI03G17380 OMERI06G06560 OMERI10G07740 OMERI09G01130 OMERI05G12620 OMERI09G04370 OMERI09G09370 OMERI08G10990 OMERI01G12850 OMERI11G13050 OMERI03G05100 OMERI07G03310 OMERI06G21230
OMERI03G13870 OMERI01G31640 OMERI03G29790 OMERI06G13190 OMERI01G39430 OMERI03G32200 OMERI01G28060 OMERI05G03490 OMERI05G23560 OMERI03G31780 OMERI06G23910 OMERI12G00640 OMERI12G15160 OMERI06G12480 OMERI11G19290 OMERI10G14890 OMERI05G18350 OMERI02G05200 OMERI01G17780 OMERI02G35230 OMERI06G26890 OMERI07G05590 OMERI02G26210 OMERI03G29740 OMERI07G16960
OMERI01G38780 OMERI08G01610 OMERI10G05870 OMERI03G07990 OMERI02G00340 OMERI07G12400 OMERI05G21760 OMERI10G03320 OMERI06G11290 OMERI05G23910 TRNA_274 OMERI12G03190 OMERI02G25740 OMERI11G07110 OMERI03G19770 OMERI03G20330 OMERI05G02310 OMERI01G09620 OMERI04G23620 OMERI10G11020 OMERI05G18720 OMERI09G09640 OMERI01G07460 OMERI10G01480 OMERI03G20640
OMERI06G18930 OMERI06G04730 OMERI11G14670 OMERI03G18360 OMERI09G03630 NCRNA_1913 OMERI12G01850 NCRNA_779 OMERI09G12030 OMERI04G11980 TRNA_537 OMERI02G29690 OMERI11G19540 OMERI05G03930 OMERI07G03820 OMERI02G20180 OMERI02G29380 OMERI10G09930 OMERI01G31610 OMERI03G18560 OMERI01G33690 OMERI06G16290 OMERI06G02780 OMERI04G03730 OMERI02G09500
OMERI03G26560 OMERI11G04120 OMERI04G23640 OMERI02G13760 OMERI05G23830 OMERI10G15160 NCRNA_994 NCRNA_574 OMERI12G11330 OMERI02G24060 OMERI02G10650 OMERI04G02800 OMERI03G06330 OMERI10G14690 OMERI03G27590 OMERI06G01670 OMERI04G24290 OMERI11G10390 OMERI03G14750 OMERI01G32560 OMERI07G15810 OMERI07G20350 OMERI07G23230 OMERI09G08870 OMERI01G02000
OMERI01G24120 OMERI05G08970 OMERI11G01070 OMERI11G01920 OMERI07G05070 OMERI08G01020 OMERI01G01340 OMERI10G04830 OMERI08G16630 NCRNA_1631 OMERI05G14480 OMERI03G12330 OMERI01G24820 OMERI02G18730 OMERI07G03120 OMERI03G30030 OMERI07G19300 OMERI03G21670 OMERI02G23430 OMERI01G00590 OMERI08G17340 OMERI12G03370 OMERI10G03350 OMERI01G29740 OMERI04G14150
OMERI01G07400 OMERI09G02410 OMERI08G09080 OMERI01G03050 OMERI09G09680 OMERI02G02400 OMERI04G04960 OMERI11G13170 OMERI04G19300 OMERI05G17850 OMERI01G23630 OMERI06G04120 OMERI04G03560 OMERI06G27690 OMERI01G39230 LSM5 OMERI02G19270 OMERI06G13210 NCRNA_6718 OMERI03G22960 OMERI08G14570 OMERI05G07580 OMERI09G06990 OMERI03G24330 OMERI07G21540
OMERI09G13870 OMERI08G16150 OMERI06G27250 TRNA_455 OMERI01G12970 OMERI04G02950 OMERI05G20320 OMERI11G10900 TRNA_332 OMERI05G09400 OMERI11G17910 OMERI12G13740 TRNA_89 OMERI03G27810 OMERI08G17030 OMERI03G02400 OMERI03G08000 OMERI04G17680 OMERI03G22760 OMERI01G25790 OMERI07G12430 OMERI03G22050 OMERI04G20290 OMERI03G06810 OMERI12G13630
OMERI09G01520 OMERI07G04910 OMERI06G10600 OMERI01G32440 OMERI11G05780 OMERI09G00840 OMERI02G15520 TRNA_378 OMERI07G11730 OMERI07G23530 OMERI08G13960 OMERI01G17610 OMERI09G03080 OMERI01G07440 OMERI07G02070 OMERI07G08880 OMERI02G20290 OMERI12G03330 OMERI04G21830 OMERI08G14310 OMERI07G14540 OMERI05G06240 OMERI01G18510 OMERI06G26190 OMERI06G01900
OMERI05G06170 OMERI05G08580 OMERI03G10800 OMERI11G13780 OMERI06G25720 OMERI04G23790 OMERI04G10620 OMERI11G01130 NCRNA_6771 OMERI05G06590 OMERI07G00560 OMERI01G20210 OMERI11G00410 OMERI02G23140 OMERI07G02130 OMERI02G12770 OMERI06G21220 OMERI06G27710 OMERI07G01470 OMERI10G07150 OMERI08G07580 OMERI01G35920 OMERI11G15880 OMERI06G08870 OMERI07G13680
OMERI02G21010 OMERI04G10330 OMERI05G16280 OMERI01G20360 OMERI05G14230 OMERI06G26900 OMERI05G13230 OMERI05G23490 OMERI03G10030 OMERI02G34450 OMERI01G06260 OMERI03G01150 OMERI07G00340 OMERI08G16370 NCRNA_1210 OMERI03G36210 OMERI04G08660 OMERI02G35120 OMERI02G18600 OMERI02G31420 OMERI02G12840 OMERI08G00530 OMERI08G14840 OMERI06G11010 OMERI05G12730
OMERI07G08730 OMERI08G06440 OMERI04G04890 OMERI04G13590 OMERI11G10750 OMERI03G35190 OMERI03G14710 OMERI01G31920 OMERI11G11610 OMERI03G23760 OMERI01G11850 NCRNA_6724 OMERI11G14310 OMERI01G40250 OMERI03G22680 OMERI04G05560 OMERI10G08800 OMERI04G08490 OMERI08G00890 OMERI03G19760 OMERI01G15160 OMERI03G17840 OMERI09G07850 OMERI04G23140 NCRNA_534
OMERI12G05170 OMERI05G11690 OMERI06G07550 OMERI02G30390 OMERI09G06470 OMERI11G01660 OMERI06G21000 OMERI05G01780 OMERI02G19090 OMERI07G18660 OMERI05G23530 OMERI03G16090 OMERI04G12400 OMERI08G17280 OMERI05G14120 OMERI10G01310 OMERI05G16690 OMERI04G13250 OMERI02G30500 NCRNA_2086 OMERI05G11990 OMERI06G10670 OMERI02G22390 NCRNA_594 OMERI01G04320
OMERI04G18430 OMERI09G03460 OMERI04G11150 OMERI04G19120 OMERI03G03490 OMERI02G20420 OMERI12G13670 OMERI11G09090 OMERI02G02310 OMERI03G08690 OMERI05G17690 OMERI08G14280 OMERI02G00860 OMERI01G41180 OMERI09G06790 OMERI03G06010 OMERI02G07900 OMERI01G04130 OMERI05G23480 OMERI10G02440 OMERI01G04650 OMERI01G34430 OMERI05G15850 TRNA_88 OMERI09G01910
OMERI01G03940 OMERI06G21210 OMERI03G09280 OMERI12G04250 OMERI04G09940 OMERI04G17970 OMERI11G02860 OMERI04G08400 OMERI05G18120 OMERI05G21630 TRNA_468 OMERI01G13320 OMERI04G24080 OMERI03G20720 OMERI03G33530 OMERI04G07140 OMERI06G25260 OMERI07G03390 OMERI02G11750 OMERI04G18200 OMERI08G18360 OMERI08G11610 NCRNA_63 OMERI07G21230 OMERI06G13840
OMERI03G36850 OMERI08G17200 OMERI01G22710 OMERI11G00300 OMERI09G07540 OMERI03G16500 OMERI09G12930 OMERI02G12710 OMERI10G10660 OMERI11G08000 OMERI06G23080 OMERI06G21450 OMERI02G10850 OMERI03G30120 OMERI01G00140 OMERI09G11820 OMERI08G02160 NCRNA_204 NCRNA_1244 OMERI11G15340 OMERI03G24050 OMERI05G19890 OMERI05G10490 OMERI08G00920 OMERI10G04760
OMERI09G03320 OMERI03G24920 OMERI06G09180 OMERI05G09610 OMERI02G08760 OMERI11G06700 NCRNA_55 NCRNA_517 OMERI08G17530 OMERI10G07960 OMERI11G14420 OMERI07G02740 OMERI08G17770 OMERI12G04470 OMERI06G08230 OMERI04G22460 OMERI04G01750 OMERI07G03330 OMERI08G17350 OMERI04G11950 OMERI01G39930 OMERI10G02990 OMERI12G15030 OMERI01G08580 OMERI04G24350
OMERI10G08280 OMERI12G08960 OMERI01G26920 OMERI04G00890 NCRNA_6990 OMERI06G00100 OMERI11G08490 OMERI09G02470 OMERI05G14570 OMERI04G25120 OMERI02G33520 OMERI03G36070 OMERI07G02470 OMERI02G22820 TRNA_127 OMERI06G07120 OMERI07G13350 OMERI05G04450 OMERI02G21090 OMERI07G06530 OMERI04G09870 OMERI06G02700 OMERI02G08220 OMERI07G05120 OMERI10G01510
OMERI07G02480 OMERI10G09300 OMERI11G16250 OMERI09G00280 OMERI03G24500 OMERI11G18670 OMERI04G16410 OMERI12G12890 OMERI04G07340 OMERI07G23150 OMERI10G13260 OMERI02G03790 OMERI09G12170 OMERI05G19010 OMERI10G15290 OMERI03G03870 OMERI12G14660 OMERI10G14050 OMERI01G18380 OMERI05G20980 OMERI12G04580 NCRNA_1371 OMERI05G08560 OMERI03G17630 OMERI03G27400
OMERI01G21180 OMERI11G18590 OMERI06G11630 OMERI01G29330 OMERI12G07530 OMERI04G06280 OMERI03G15830 NCRNA_126 OMERI10G03170 OMERI01G10840 OMERI02G19940 OMERI05G08600 OMERI05G05930 OMERI09G06260 OMERI11G11040 OMERI07G18150 OMERI01G36660 OMERI06G04700 OMERI09G02640 OMERI06G00560 OMERI11G08730 OMERI10G03560 OMERI01G40290 OMERI04G17900 OMERI11G06500
OMERI04G08960 OMERI11G14870 OMERI04G05280 OMERI11G02800 OMERI03G16610 OMERI12G12720 OMERI01G21480 OMERI01G03860 OMERI01G34040 TRNA_171 OMERI03G31020 OMERI02G36240 OMERI05G23520 OMERI09G12370 OMERI06G04890 OMERI06G20050 OMERI08G17650 OMERI01G36650 OMERI06G08850 OMERI06G11720 OMERI06G03700 OMERI03G00010 OMERI06G21790 OMERI09G14350 OMERI06G23890
OMERI01G28550 OMERI01G41060 OMERI12G00370 OMERI08G15730 OMERI03G14790 OMERI09G11000 OMERI06G24690 TRNA_71 OMERI11G11000 OMERI06G07380 OMERI01G32660 OMERI08G18800 OMERI07G22700 OMERI02G35490 OMERI02G31610 OMERI06G01450 OMERI06G08920 OMERI02G22180 OMERI10G00770 OMERI08G03310 OMERI03G07500 OMERI10G14670 OMERI08G09090 OMERI04G24440 NCRNA_788
OMERI08G00650 OMERI10G00920 TRNA_62 OMERI04G10480 OMERI08G10790 OMERI03G02190 OMERI02G26030 OMERI07G21600 OMERI11G07090 OMERI01G16320 OMERI07G12260 OMERI01G33470 OMERI06G16660 OMERI11G19450 OMERI05G06260 OMERI05G03730 NCRNA_259 OMERI04G05380 OMERI10G14900 OMERI10G07530 OMERI09G02770 OMERI07G20190 OMERI01G40130 OMERI03G30420 OMERI12G05020
OMERI11G13700 OMERI07G12340 OMERI07G22900 OMERI07G07910 OMERI07G11690 OMERI01G09100 OMERI04G15360 OMERI01G17980 OMERI01G18630 OMERI04G08330 OMERI02G28980 OMERI02G30900 OMERI09G15150 OMERI05G18740 OMERI11G08260 OMERI08G06020 OMERI04G23250 OMERI03G26230 OMERI12G05270 OMERI03G08760 OMERI03G00100 OMERI06G11120 OMERI07G15470 OMERI01G30550 OMERI12G00560
OMERI02G31670 OMERI05G04480 NCRNA_1958 OMERI08G15750 OMERI06G12800 OMERI04G11970 OMERI03G33570 OMERI10G03270 OMERI01G14680 OMERI11G08610 OMERI10G15060 NCRNA_516 OMERI03G36300 OMERI09G08840 OMERI03G16710 OMERI05G04960 OMERI04G15730 OMERI12G08590 OMERI05G00560 NCRNA_1051 OMERI02G03530 OMERI12G10050 OMERI02G04620 OMERI01G23390 OMERI11G12970
OMERI02G04150 OMERI06G13730 TRNA_436 OMERI11G02140 OMERI02G04810 OMERI03G00930 OMERI05G19960 OMERI06G20060 TRNA_357 OMERI06G21030 OMERI10G12440 OMERI05G17990 OMERI05G05350 NCRNA_635 OMERI04G22880 OMERI02G07590 OMERI01G15590 OMERI06G18630 OMERI06G26510 OMERI05G12160 OMERI06G11780 OMERI08G00270 OMERI09G01240 NCRNA_1942 OMERI01G34140
OMERI08G09890 OMERI03G15640 OMERI02G12020 OMERI01G08770 OMERI11G16640 OMERI02G19000 OMERI07G22480 OMERI03G15800 OMERI04G02960 OMERI03G35350 OMERI04G09230 TRNA_376 NCRNA_1934 OMERI02G04530 NCRNA_715 OMERI11G01040 NCRNA_153 OMERI07G03920 OMERI03G04860 OMERI03G14690 OMERI04G20760 OMERI02G20380 OMERI03G23710 OMERI01G15020 OMERI07G04440
OMERI03G34320 OMERI11G15440 OMERI11G00940 OMERI02G04600 OMERI06G14770 OMERI07G04420 OMERI08G00430 OMERI11G16130 OMERI07G00680 OMERI01G07130 OMERI04G05090 OMERI07G04490 OMERI03G09100 OMERI04G11240 OMERI12G06560 OMERI05G03090 OMERI06G17510 OMERI03G26690 OMERI02G21230 OMERI06G11210 OMERI06G20170 OMERI12G09820 OMERI05G23780 OMERI07G23810 OMERI05G20220
OMERI08G03780 NCRNA_7105 OMERI10G01340 OMERI01G30660 OMERI03G08880 OMERI05G13030 OMERI11G12530 OMERI12G03910 OMERI07G11260 OMERI05G10760 OMERI07G00510 OMERI08G11050 OMERI07G20750 OMERI02G36230 OMERI11G12070 OMERI01G13880 OMERI06G11790 OMERI12G07320 OMERI02G29120 OMERI10G03300 OMERI05G01200 OMERI05G20530 OMERI03G14070 OMERI02G23220 OMERI02G13020
OMERI07G01600 NCRNA_882 TRNA_375 OMERI04G11680 OMERI06G23500 OMERI08G07440 NCRNA_575 OMERI04G24390 NCRNA_2037 OMERI11G02520 OMERI04G17290 OMERI07G01380 OMERI08G15990 OMERI07G14660 OMERI04G23670 OMERI06G21830 OMERI09G13630 OMERI03G18620 OMERI02G07850 NCRNA_763 OMERI07G21080 NCRNA_209 OMERI11G07620 OMERI03G17730 OMERI06G04030
OMERI11G06690 OMERI06G11530 OMERI03G11480 OMERI03G09050 OMERI01G01910 NCRNA_207 OMERI01G41560 OMERI09G10200 OMERI02G24390 OMERI01G40490 OMERI11G19300 OMERI09G09020 OMERI07G18320 OMERI06G16640 OMERI01G02690 OMERI06G17190 OMERI01G27440 OMERI09G00190 OMERI09G12570 OMERI09G03690 OMERI05G22770 OMERI01G42060 OMERI03G11600 OMERI03G25370 OMERI10G05830
OMERI11G18110 OMERI01G10560 OMERI03G25660 OMERI03G19990 OMERI02G14920 OMERI02G31200 OMERI02G02830 OMERI09G00060 NCRNA_154 OMERI08G16230 OMERI12G00480 OMERI01G26030 OMERI02G30510 OMERI10G13110 OMERI09G05940 OMERI04G04520 NCRNA_519 OMERI11G07660 OMERI10G11140 OMERI04G02480 OMERI09G03290 OMERI01G39190 OMERI02G07380 NCRNA_68 OMERI01G32780
OMERI03G34870 OMERI07G11590 TRNA_226 TRNA_296 OMERI01G39290 NCRNA_41 OMERI03G22080 OMERI11G12320 OMERI05G24050 OMERI06G06070 OMERI01G32130 OMERI02G35660 OMERI06G22690 OMERI09G13830 OMERI03G29430 OMERI02G06450 OMERI01G37390 OMERI02G12960 OMERI03G24400 OMERI04G03880 OMERI03G26180 OMERI11G10520 OMERI02G27570 OMERI01G22090 OMERI07G04790
OMERI04G00710 OMERI03G19690 OMERI01G06460 OMERI07G06820 OMERI09G12820 OMERI08G00380 NCRNA_6825 OMERI12G02160 OMERI01G34860 OMERI07G07880 OMERI10G13740 NCRNA_507 OMERI10G00510 OMERI09G14470 OMERI01G19040 OMERI01G01420 OMERI05G04570 OMERI03G13880 OMERI04G21500 OMERI05G01030 OMERI03G00090 OMERI10G14560 OMERI02G31060 TRNA_126 OMERI04G10860
OMERI09G13960 NCRNA_20 NCRNA_199 OMERI06G10550 OMERI02G23380 OMERI02G14940 OMERI12G03890 OMERI06G25180 OMERI02G13800 OMERI02G29250 OMERI07G18060 OMERI05G06280 OMERI11G16810 TRNA_266 OMERI05G13550 OMERI08G08140 OMERI07G16590 OMERI05G13690 OMERI04G12840 OMERI10G00760 OMERI10G07410 OMERI06G04720 OMERI07G19710 OMERI04G24140 OMERI03G18420
NCRNA_1995 OMERI02G36080 OMERI01G26350 OMERI10G11130 OMERI02G35500 OMERI02G23020 OMERI10G09870 OMERI11G02580 OMERI06G03620 OMERI11G03220 OMERI05G13050 OMERI05G05630 OMERI11G07250 OMERI06G20120 OMERI11G13230 OMERI05G13490 OMERI03G29500 OMERI10G09760 OMERI11G12340 OMERI01G39020 OMERI06G01830 OMERI06G14100 OMERI07G23470 OMERI08G18420 OMERI01G31520
OMERI10G01900 OMERI12G15080 OMERI11G08430 OMERI09G10350 OMERI05G10260 OMERI05G19610 OMERI04G08950 OMERI05G04630 OMERI09G12020 OMERI11G15320 OMERI04G24510 OMERI01G26450 OMERI05G08280 NCRNA_1403 NCRNA_750 OMERI05G08740 OMERI07G13330 OMERI01G13080 OMERI01G01480 OMERI05G17330 OMERI01G24360 OMERI02G29700 OMERI02G11920 OMERI03G24670 OMERI06G20030
NCRNA_974 OMERI06G05760 OMERI09G04890 OMERI05G00550 OMERI04G06300 OMERI01G41890 OMERI03G00160 OMERI12G06960 OMERI01G09180 OMERI06G11140 OMERI03G05850 OMERI10G05460 NCRNA_525 OMERI07G01220 OMERI03G29380 OMERI01G20930 OMERI01G30290 OMERI01G41810 OMERI03G14220 OMERI07G08930 OMERI02G17670 OMERI06G06250 OMERI10G14710 OMERI01G21250 OMERI03G18550
OMERI03G30230 OMERI06G01910 OMERI03G36680 OMERI04G08880 OMERI03G22470 OMERI01G22430 OMERI04G04950 OMERI04G11280 OMERI03G26630 OMERI05G12610 OMERI08G06620 OMERI05G23690 OMERI04G21210 OMERI10G12000 OMERI01G19060 OMERI10G06230 OMERI09G02560 OMERI12G07600 OMERI04G15020 OMERI07G04220 OMERI03G25280 OMERI04G25680 OMERI05G22470 OMERI08G09870 OMERI06G22220
OMERI05G16430 OMERI03G06620 OMERI01G32380 OMERI04G24090 OMERI05G21540 NCRNA_1117 OMERI08G05240 OMERI12G06620 OMERI01G27970

Regulon: OMERI01G36400 targets
